Organism: Vanilla planifolia
Source: MapMan bin assignment (PLAZA 5.0)

DNA-binding factor (1):
HPP92_027826

Regulatory protein (1):
HPP92_002022

MapMan bin: Chromatin organisation > organelle machinery > plastid nucleoid-associated activities
Identifier: 12.6.2
Parent bin: Chromatin organisation > organelle machinery
Child terms with annotated genes: Chromatin organisation > organelle machinery > plastid nucleoid-associated activities > DNA-binding factor (PEND) (1); Chromatin organisation > organelle machinery > plastid nucleoid-associated activities > regulatory protein (TCP34) (1)
